RNA processing > organelle machinery > plastidial mRNA stabilisation > ribonucleoprotein (CP31)
Davidia involucrata, MapMan bin assignment (PLAZA 5.0)

Identifier: 16.11.2.2
Parent bin: RNA processing > organelle machinery > plastidial mRNA stabilisation

Genes assigned to this bin (3):
- Dinv11129
- Dinv33414
- Dinv38503
